Selenocysteinyl-tRNA(Sec) biosynthesis in Moritella yayanosii

Class: Aminoacyl-tRNA biosynthesis. Proteins placed by automatic annotation (unreviewed entries).

Sub-pathway: L-seryl-tRNA(Sec) from L-serine and tRNA(Sec)
Step 1 of 1: serine--tRNA ligase (EC 6.1.1.11). Genes: serS (MORIYA_4117, A0A330LUZ1)
  tRNA(Sec) + L-serine + ATP = L-seryl-tRNA(Sec) + AMP + diphosphate + H(+) [RHEA:42580]
  tRNA(Ser) + L-serine + ATP = L-seryl-tRNA(Ser) + AMP + diphosphate + H(+) [RHEA:12292]
